TRNA-queuosine biosynthesis in Bifidobacterium aerophilum

Class: tRNA modification. Proteins placed by automatic annotation (unreviewed entries).

Member: tRNA-guanosine(34) preQ1 transglycosylase (EC 2.4.2.29). Genes: tgt (GFD25_05780, A0A6N9Z5W7)
  7-aminomethyl-7-carbaguanine + guanosine(34) in tRNA = 7-aminomethyl-7-carbaguanosine(34) in tRNA + guanine [RHEA:24104]
